Tricarboxylic acid cycle in Halomonas stenophila

Class: Carbohydrate metabolism. Proteins placed by automatic annotation (unreviewed entries).

Sub-pathway: isocitrate from oxaloacetate
Step 1 of 2: citrate synthase (unknown stereospecificity) (EC 2.3.3.16); citrate (Si)-synthase (EC 2.3.3.1). Genes: FHR97_000116 (A0A7W5HJD0)
  oxaloacetate + acetyl-CoA + H2O = citrate + CoA + H(+) [RHEA:16845]
Step 1 of 2: citrate synthase (unknown stereospecificity) (EC 2.3.3.16); citrate (Si)-synthase (EC 2.3.3.1); 2-methylcitrate synthase (EC 2.3.3.5). Genes: FHR97_001296 (A0A7W5ES52)
  oxaloacetate + acetyl-CoA + H2O = citrate + CoA + H(+) [RHEA:16845]
  propanoyl-CoA + oxaloacetate + H2O = (2S,3S)-2-methylcitrate + CoA + H(+) [RHEA:23780]
Step 2 of 2: aconitate hydratase (EC 4.2.1.3); 2-methylisocitrate dehydratase (EC 4.2.1.99). Genes: FHR97_003067 (A0A7W5EVI7)
  citrate = D-threo-isocitrate [RHEA:10336]
  (2S,3R)-3-hydroxybutane-1,2,3-tricarboxylate = 2-methyl-cis-aconitate + H2O [RHEA:17941]

Sub-pathway: succinate from succinyl-CoA (ligase route)
Step 1 of 1: succinate--CoA ligase (ADP-forming) (EC 6.2.1.5); succinate--CoA ligase (GDP-forming) (EC 6.2.1.4). Genes: sucC (FHR97_000124, A0A7W5EPY6), sucD (FHR97_000125, A0A7W5ES30)
  succinate + ATP + CoA = succinyl-CoA + ADP + phosphate [RHEA:17661]
  GTP + succinate + CoA = succinyl-CoA + GDP + phosphate [RHEA:22120]

Sub-pathway: fumarate from succinate (eukaryal route)
Step 1 of 1: succinate dehydrogenase (EC 1.3.5.1). Genes: FHR97_000119 (A0A7W5EPY4)
  a quinone + succinate = fumarate + a quinol [RHEA:40523]

Sub-pathway: (S)-malate from fumarate
Step 1 of 1: fumarate hydratase (EC 4.2.1.2). Genes: fumC (FHR97_000491, A0A7W5HJP9)
  (S)-malate = fumarate + H2O [RHEA:12460]

Not placed at a step:
Other members. Genes: FHR97_000118 (A0A7W5HJV0)
